Organism: Martinezella lusitana. Proteins placed by automatic annotation (unreviewed entries).

Sub-pathway: xanthine from guanine
Step 1 of 1: guanine deaminase (EC 3.5.4.3). Genes: GA0061101_104127 (A0A1C3V357), GA0061101_116104 (A0A1C3WSV8), GA0061101_11957 (A0A1C3WY25), guaD (GR212_18285, A0A6L9U6M2), guaD (GR212_19525, A0A6L9UCB3), GGD46_001466 (A0A7X0INF5), GGD46_003509 (A0A7X0IS75)
  guanine + H2O + H(+) = xanthine + NH4(+) [RHEA:14665]

Pathway: guanine degradation (purine metabolism) in Martinezella lusitana.
